Pathway: Naphthalene degradation - Shewanella aegiceratis
KEGG pathway saeg00626
Organism: Shewanella aegiceratis (Prokaryotes > Bacteria > other Gammaproteobacteria > Shewanella)
Derived from the reference map by orthology, which does not show that the pathway is active here.
Class: Metabolism > Xenobiotics biodegradation and metabolism

Reactions
- 1-Hydroxymethylnaphthalene => 1-Naphthaldehyde. 1-Hydroxymethylnaphthalene + NAD+ <=> 1-Naphthaldehyde + NADH + H+ (R06917, EC 1.1.1.1). Catalysed by S-(hydroxymethyl)glutathione dehydrogenase / alcohol dehydrogenase: K0H80_07850; acetaldehyde dehydrogenase / alcohol dehydrogenase: adhE (K0H80_09710); alcohol dehydrogenase: yiaY (K0H80_05820).
- (2-Naphthyl)methanol => 2-Naphthaldehyde. (2-Naphthyl)methanol + NAD+ <=> 2-Naphthaldehyde + NADH + H+ (R06927, EC 1.1.1.1). Catalysed by S-(hydroxymethyl)glutathione dehydrogenase / alcohol dehydrogenase: K0H80_07850; acetaldehyde dehydrogenase / alcohol dehydrogenase: adhE; alcohol dehydrogenase: yiaY.
